L-homocysteine biosynthesis in Micromonospora lupini str. Lupac 08

Class: Amino-acid biosynthesis. Proteins placed by automatic annotation (unreviewed entries).

Sub-pathway: L-homocysteine from S-adenosyl-L-homocysteine
Step 1 of 1: adenosylhomocysteinase (EC 3.13.2.1). Genes: ahcY (MILUP08_41074, I0KX66)
  S-adenosyl-L-homocysteine + H2O = L-homocysteine + adenosine [RHEA:21708]
